Organism: Canibacter oris. Proteins placed by automatic annotation (unreviewed entries).

Sub-pathway: D-glyceraldehyde 3-phosphate and acetaldehyde from 2-deoxy-alpha-D-ribose 1-phosphate
Step 2 of 2: deoxyribose-phosphate aldolase (EC 4.1.2.4). Genes: deoC (F5897_000690, A0A840DQB4)
  2-deoxy-D-ribose 5-phosphate = D-glyceraldehyde 3-phosphate + acetaldehyde [RHEA:12821]

Pathway: 2-deoxy-D-ribose 1-phosphate degradation (carbohydrate degradation) in Canibacter oris.
